Organism: Peribacillus asahii. Proteins placed by automatic annotation (unreviewed entries).

Sub-pathway: 2-oxobutanoate from L-threonine
Step 1 of 1: threonine ammonia-lyase (EC 4.3.1.19). Genes: ilvA (D1953_00660, A0A398BFS7)
  L-threonine = 2-oxobutanoate + NH4(+) [RHEA:22108]

Sub-pathway: L-isoleucine from 2-oxobutanoate
Step 1 of 4: acetolactate synthase (EC 2.2.1.6). Genes: D1953_08590 (A0A398B8E4), D1953_08585 (A0A398BC14)
  2 pyruvate + H(+) = (2S)-2-acetolactate + CO2 [RHEA:25249]
Step 2 of 4: ketol-acid reductoisomerase (NADP(+)) (EC 1.1.1.86); ketol-acid reductoisomerase [NAD(P)(+)] (EC 1.1.1.383). Genes: ilvC (D1953_08580, A0A398B977)
  (2R)-2,3-dihydroxy-3-methylbutanoate + NADP(+) = (2S)-2-acetolactate + NADPH + H(+) [RHEA:22068]
  (2R,3R)-2,3-dihydroxy-3-methylpentanoate + NADP(+) = (S)-2-ethyl-2-hydroxy-3-oxobutanoate + NADPH + H(+) [RHEA:13493]
Step 3 of 4: dihydroxy-acid dehydratase (EC 4.2.1.9). Genes: ilvD (D1953_00710, A0A398BFT5)
  (2R,3R)-2,3-dihydroxy-3-methylpentanoate = (S)-3-methyl-2-oxopentanoate + H2O [RHEA:27694]
  (2R)-2,3-dihydroxy-3-methylbutanoate = 3-methyl-2-oxobutanoate + H2O [RHEA:24809]
Step 4 of 4: branched-chain-amino-acid transaminase (EC 2.6.1.42). Genes: D1953_14055 (A0A398B688)
  L-leucine + 2-oxoglutarate = 4-methyl-2-oxopentanoate + L-glutamate [RHEA:18321]
  L-isoleucine + 2-oxoglutarate = (S)-3-methyl-2-oxopentanoate + L-glutamate [RHEA:24801]
  L-valine + 2-oxoglutarate = 3-methyl-2-oxobutanoate + L-glutamate [RHEA:24813]

Pathway: L-isoleucine biosynthesis (amino-acid biosynthesis) in Peribacillus asahii.
